Pathway: Biosynthesis of various plant secondary metabolites - Dyadobacter fermentans
KEGG pathway dfe00999
Organism: Dyadobacter fermentans (Prokaryotes > Bacteria > Bacteroidota > Dyadobacter)
The steps and any description are KEGG's general ones. This genome's genes are matched to them by orthology.
Class: Metabolism > Biosynthesis of other secondary metabolites

## Reactions
- L-Methionine => S-Adenosyl-L-methionine. Orthophosphate + Diphosphate + S-Adenosyl-L-methionine <=> ATP + L-Methionine + H2O (R00177, EC 2.5.1.6). Catalysed by S-adenosylmethionine synthetase: Dfer_3203.
- cis-beta-D-Glucosyl-2-hydroxycinnamate => cis-2-Hydroxycinnamate. cis-beta-D-Glucosyl-2-hydroxycinnamate + H2O <=> cis-2-Hydroxycinnamate + D-Glucose (R04998, EC 3.2.1.21). Catalysed by beta-glucosidase: Dfer_4868.
